One subsystem of EMBL GEMs Burkholderia ubonensis MSMB22, a genome-scale metabolic model of Burkholderia ubonensis MSMB22: 3 reactions and 6 genes.
The model file names no subsystems; reactions are grouped by the subsystem or pathway that their identifiers have in BiGG, VMH, KEGG or MetaCyc, so a group may be only a fragment of its pathway.

1. Glycerol-3-phosphate dehydrogenase (FAD), EC 1.1.99.5
   FAD + Glycerol 3-phosphate => Dihydroxyacetone phosphate + FADH2  (cytosol)
   Genes: WP_045567224.1

2. Inositol 2-dehydrogenase, EC 1.1.1.18
   Myo-Inositol + NAD+ => H+ + NADH + 2-Inosose  (cytosol)
   Genes: WP_045564376.1 or WP_045566252.1

3. 3-oxoacid CoA-transferase (Succinyl-CoA: acetoacetate), EC 2.8.3.5
   Acetoacetate + Succinyl-CoA => Acetoacetyl-CoA + Succinate  (cytosol)
   Genes: WP_042583790.1 or WP_045565320.1 or (WP_042583790.1 and WP_045565320.1) or (WP_042583790.1 and WP_045566236.1)

Genes: WP_045567224.1, WP_045564376.1, WP_045566252.1, WP_042583790.1, WP_045565320.1, WP_045566236.1

Subsystem: Central Metabolism